Organism: Chondrus crispus
Source: MapMan bin assignment (Mercator4 X4, Ensembl Plants 39)

Genes assigned to this bin (1):
- CHC_T00004705001 (hypothetical protein)

MapMan bin: Vesicle trafficking > Coat protein II (COPII) coatomer machinery > coat protein complex > Sec13 scaffolding component
Identifier: 22.4.1.1
Parent bin: Vesicle trafficking > Coat protein II (COPII) coatomer machinery > coat protein complex
